CDP-diacylglycerol biosynthesis in Advenella incenata

Class: Phospholipid metabolism. Proteins placed by automatic annotation (unreviewed entries).

Sub-pathway: CDP-diacylglycerol from sn-glycerol 3-phosphate
Step 2 of 3: 1-acylglycerol-3-phosphate O-acyltransferase (EC 2.3.1.51). Genes: EV681_1195 (A0A4Q7VSG1)
  a 1-acyl-sn-glycero-3-phosphate + an acyl-CoA = a 1,2-diacyl-sn-glycero-3-phosphate + CoA [RHEA:19709]
Step 3 of 3: phosphatidate cytidylyltransferase (EC 2.7.7.41). Genes: EV681_2072 (A0A4Q7VUF1)
  a 1,2-diacyl-sn-glycero-3-phosphate + CTP + H(+) = a CDP-1,2-diacyl-sn-glycerol + diphosphate [RHEA:16229]
